Organism: Olea europaea
Source: MapMan bin assignment (PLAZA 5.0)

Subgroup 1 (1):
Oeu015682.1

Subgroup 2 (9):
Oeu003690.1, Oeu010585.1, Oeu012208.1, Oeu019617.1, Oeu034297.2, Oeu048817.1, Oeu054321.2, Oeu056461.1, Oeu057081.1

Subgroup 3 (4):
Oeu026315.1, Oeu028165.1, Oeu029629.1, Oeu063356.1

Subgroup 4 (19):
Oeu012260.1, Oeu042327.1, Oeu058029.1, Oeu004295.1, Oeu049424.1, Oeu025038.1, Oeu017486.1, Oeu017663.1, Oeu064087.2, Oeu013858.2, Oeu062622.1, Oeu062943.1, Oeu054109.1, Oeu007616.1, Oeu019698.3, Oeu013860.1, Oeu012138.2, Oeu012465.2, Oeu033013.1

Subgroup 5 (4):
Oeu007409.1, Oeu025547.1, Oeu025548.1, Oeu037908.1

Subgroup 6 (3):
Oeu061173.1 Oeu037621.1 Oeu049769.1

Subgroup 7 (7):
Oeu025669.1, Oeu040262.1, Oeu041005.1, Oeu047851.1, Oeu058513.1, Oeu059991.1, Oeu062312.1

Subgroup 8 (12):
Oeu021935.1, Oeu030390.2, Oeu059334.1, Oeu010047.1, Oeu030388.1, Oeu052723.1, Oeu055635.1, Oeu048569.1, Oeu055622.1, Oeu046132.1, Oeu017510.1, Oeu048309.1

Subgroup 9 (2):
Oeu024316.2 Oeu024999.2

Subgroup 10 (5):
Oeu002942.1 Oeu005086.1 Oeu049245.2 Oeu056273.1 Oeu059161.1

MapMan bin: Cytoskeleton organisation > microtubular network > Kinesin microtubule-based motor protein activities
Identifier: 20.1.3
Parent bin: Cytoskeleton organisation > microtubular network
Child terms with annotated genes: Cytoskeleton organisation > microtubular network > Kinesin microtubule-based motor protein activities > motor protein (Kinesin-1) (1); Cytoskeleton organisation > microtubular network > Kinesin microtubule-based motor protein activities > motor protein (Kinesin-12) (9); Cytoskeleton organisation > microtubular network > Kinesin microtubule-based motor protein activities > motor protein (Kinesin-13) (4); Cytoskeleton organisation > microtubular network > Kinesin microtubule-based motor protein activities > motor protein (Kinesin-14) (19); Cytoskeleton organisation > microtubular network > Kinesin microtubule-based motor protein activities > motor protein (Kinesin-U) (4); Cytoskeleton organisation > microtubular network > Kinesin microtubule-based motor protein activities > motor protein (Kinesin-4) (3); Cytoskeleton organisation > microtubular network > Kinesin microtubule-based motor protein activities > motor protein (Kinesin-5) (7); Cytoskeleton organisation > microtubular network > Kinesin microtubule-based motor protein activities > motor protein (Kinesin-7) (12); Cytoskeleton organisation > microtubular network > Kinesin microtubule-based motor protein activities > motor protein (Kinesin-8) (2); Cytoskeleton organisation > microtubular network > Kinesin microtubule-based motor protein activities > motor protein (Kinesin-10) (5)
